IMP biosynthesis via de novo pathway in Desulfococcus multivorans DSM 2059

Class: Purine metabolism. Proteins placed by automatic annotation (unreviewed entries).

Sub-pathway: 5-amino-1-(5-phospho-D-ribosyl)imidazole-4-carboxamide from 5-amino-1-(5-phospho-D-ribosyl)imidazole-4-carboxylate
Step 1 of 2: phosphoribosylaminoimidazolesuccinocarboxamide synthase (EC 6.3.2.6). Genes: purC (dsmv_2798, S7TPI9)
  5-amino-1-(5-phospho-D-ribosyl)imidazole-4-carboxylate + L-aspartate + ATP = (2S)-2-[5-amino-1-(5-phospho-beta-D-ribosyl)imidazole-4-carboxamido]succinate + ADP + phosphate + 2 H(+) [RHEA:22628]
Step 2 of 2: adenylosuccinate lyase (EC 4.3.2.2). Genes: dsmv_0008 (S7U0R6)
  N(6)-(1,2-dicarboxyethyl)-AMP = fumarate + AMP [RHEA:16853]
  (2S)-2-[5-amino-1-(5-phospho-beta-D-ribosyl)imidazole-4-carboxamido]succinate = 5-amino-1-(5-phospho-beta-D-ribosyl)imidazole-4-carboxamide + fumarate [RHEA:23920]

Sub-pathway: N(1)-(5-phospho-D-ribosyl)glycinamide from 5-phospho-alpha-D-ribose 1-diphosphate
Step 1 of 2: amidophosphoribosyltransferase (EC 2.4.2.14). Genes: purF (dsmv_3708, S7U7B3), dsmv_2975 (S7UUN9)
  5-phospho-beta-D-ribosylamine + L-glutamate + diphosphate = 5-phospho-alpha-D-ribose 1-diphosphate + L-glutamine + H2O [RHEA:14905]
Step 2 of 2: phosphoribosylamine--glycine ligase (EC 6.3.4.13); 5-(carboxyamino)imidazole ribonucleotide mutase (EC 5.4.99.18). Genes: purE (dsmv_3672, S7T7H8)
  5-phospho-beta-D-ribosylamine + glycine + ATP = N(1)-(5-phospho-beta-D-ribosyl)glycinamide + ADP + phosphate + H(+) [RHEA:17453]
  5-carboxyamino-1-(5-phospho-D-ribosyl)imidazole + H(+) = 5-amino-1-(5-phospho-D-ribosyl)imidazole-4-carboxylate [RHEA:13193]

Sub-pathway: N(2)-formyl-N(1)-(5-phospho-D-ribosyl)glycinamide from N(1)-(5-phospho-D-ribosyl)glycinamide (10-formyl THF route)
Step 1 of 1: phosphoribosylglycinamide formyltransferase 1 (EC 2.1.2.2). Genes: purN (dsmv_1604, S7TZK6)
  N(1)-(5-phospho-beta-D-ribosyl)glycinamide + (6R)-10-formyltetrahydrofolate = N(2)-formyl-N(1)-(5-phospho-beta-D-ribosyl)glycinamide + (6S)-5,6,7,8-tetrahydrofolate + H(+) [RHEA:15053]

Sub-pathway: 5-amino-1-(5-phospho-D-ribosyl)imidazole from N(2)-formyl-N(1)-(5-phospho-D-ribosyl)glycinamide
Step 1 of 2: phosphoribosylformylglycinamidine synthase (EC 6.3.5.3). Genes: purL (dsmv_2169, S7VA78)
  N(2)-formyl-N(1)-(5-phospho-beta-D-ribosyl)glycinamide + L-glutamine + ATP + H2O = 2-formamido-N(1)-(5-O-phospho-beta-D-ribosyl)acetamidine + L-glutamate + ADP + phosphate + H(+) [RHEA:17129]
Step 2 of 2: phosphoribosylformylglycinamidine cyclo-ligase (EC 6.3.3.1). Genes: purM (dsmv_3245, S7UQU7)
  2-formamido-N(1)-(5-O-phospho-beta-D-ribosyl)acetamidine + ATP = 5-amino-1-(5-phospho-beta-D-ribosyl)imidazole + ADP + phosphate + H(+) [RHEA:23032]
